# Acarbose and validamycin biosynthesis - Pradoshia sp. D12
KEGG pathway prd00525
Organism: Pradoshia sp. D12 (Prokaryotes > Bacteria > Bacilli > Pradoshia)
Derived from the reference map by orthology, which does not show that the pathway is active here.
Class: Metabolism > Biosynthesis of other secondary metabolites

Reactions:
- D-Glucose 1-phosphate => dTDP-glucose. dTTP + D-Glucose 1-phosphate <=> Diphosphate + dTDP-glucose (R02328, EC 2.7.7.24). Catalysed by glucose-1-phosphate thymidylyltransferase: F7984_04715, rfbA (F7984_17465).
- dTDP-glucose => dTDP-4-oxo-6-deoxy-D-glucose. dTDP-glucose <=> dTDP-4-oxo-6-deoxy-D-glucose + H2O (R06513, EC 4.2.1.46). Catalysed by dTDP-glucose 4,6-dehydratase: rfbB (F7984_17455).

Compounds on the reference map, across all species:
D-Glucose 1-phosphate; dTDP-glucose; dTDP-4-amino-4,6-dideoxy-D-glucose; Acarbose; dTDP-4-oxo-6-deoxy-D-glucose; Validamycin A; 2-epi-5-epi-Valiolone; 2-epi-5-epi-Valiolone 7-phosphate; 5-epi-Valiolone 7-phosphate; 5-epi-Valiolone; 2-Keto-5-epi-valiolone; Valienone; Valienone 7-phosphate; Salbostatin; Cetoniacytone A; Validoxylamine A; alpha-D-Sedoheptulopyranose 7-phosphate; Acarbose 7IV-phosphate; 5-epi-Valiolol 7-phosphate; 1-epi-Valienol 7-phosphate; 1,7-Diphospho-1-epi-valienol; NDP-1-epi-valienol 7-phosphate; dTDP-acarviose-7-phosphate; 1-epi-Valienol 1-phosphate; NDP-1-epi-valienol; Salbostatin 6'-phosphate; Validamine 7-phosphate; Validone 7-phosphate; Validoxylamine A 7'-phosphate; 2-Amino-5-epi-valiolone; 2-Aminovalienone; Cetoniacytone B; Validamycin B; Valienol 1-phosphate; GDP-valienol; Valienol 7-phosphate

Related pathways:
- Pentose phosphate pathway; Amino sugar and nucleotide sugar metabolism
